Pathway: Protein export - Paenibacillus sonchi
KEGG pathway pson03060
Organism: Paenibacillus sonchi (Prokaryotes > Bacteria > Bacilli > Paenibacillus)
Derived from the reference map by orthology, which does not show that the pathway is active here.
Class: Genetic Information Processing > Folding, sorting and degradation

The protein export is the active transport of proteins from the cytoplasm to the exterior of the cell, or to the periplasmic compartment in Gram-negative bacteria. The sec dependent pathway is the general protein export system that transports newly synthesized proteins into or across the cell membrane. The translocation channel is formed from a conserved trimeric membrane protein complex, called the Sec61/SecY complex. The twin-arginine translocation (Tat) pathway is another protein transport system that transports folded proteins in bacteria, archaea, and chloroplasts. Many Tat systems comprise three functionally different membrane proteins, TatA, TatB, and TatC, but TatA and TatE seem to have overlapping functions, with TatA having by far the more important role.

## Genes
* secY (JI735_05310): preprotein translocase subunit SecY [K03076]
* secE (JI735_05505): preprotein translocase subunit SecE [K03073]
* secG (JI735_09580): preprotein translocase subunit SecG [K03075]
* secD (JI735_01470): protein translocase subunit SecD [K03072]
* secF (JI735_01465): protein translocase subunit SecF [K03074]
* yajC (JI735_01535): preprotein translocase subunit YajC [K03210]
* JI735_08630: membrane protein insertase YidC [K03217]
* secA (JI735_06025): preprotein translocase subunit SecA [K03070; EC 7.4.2.8]
* JI735_23365: accessory Sec system translocase SecA2 [K03070; EC 7.4.2.8]
* ffh (JI735_28315): signal recognition particle protein [K03106; EC 3.6.5.4]
* ffs (JI735_09270): signal recognition particle sRNA large type [K01983]
* ftsY (JI735_23530): signal recognition particle-docking protein FtsY [K03110]
* tatA (JI735_14425): twin-arginine translocase TatA/TatE family subunit [K03116]
* tatC (JI735_14430): twin-arginine translocase subunit TatC [K03118]
* lepB (JI735_12030): signal peptidase I [K03100; EC 3.4.21.89]
* lepB (JI735_22425): signal peptidase I [K03100; EC 3.4.21.89]
* lepB (JI735_28250): signal peptidase I [K03100; EC 3.4.21.89]
* lspA (JI735_00585): signal peptidase II [K03101; EC 3.4.23.36]
* lspA (JI735_29475): signal peptidase II [K03101; EC 3.4.23.36]
